AGORA2 Parabacteroides merdae ERR1022364: Pyruvate metabolism
Organism: Parabacteroides merdae ERR1022364
13 reactions and 16 genes.
Reactions are grouped by the subsystem they have in other AGORA2 strains.

1. acetate kinase (ACKr), EC 2.7.2.1
   Acetate + ATP <-> Acetyl phosphate + ADP  (cytoplasm)
   Genes: ERR1022364.contigs.RAST.CDS.3107
   MetaNetX MNXR390

2. phosphotransacetylase (PTAr), EC 2.3.1.8
   Acetyl-CoA + phosphate <-> Acetyl phosphate + CoA  (cytoplasm)
   Genes: ERR1022364.contigs.RAST.CDS.3106
   MetaNetX MNXR4502

3. alcohol dehydrogenase (butanol) (ALCD4), EC 1.1.1.-
   butanol + NAD+ <-> Butanal + H+ + NADH  (cytoplasm)
   Genes: ERR1022364.contigs.RAST.CDS.2713 and unknown gene
   MetaNetX MNXR15352

4. D-Lactate dehydrogenase irreversible (D_LACD), EC 1.1.2.4, 1.1.2.5
   2 Ferricytochrome c + D-lactate -> 2 Ferrocytochrome C + 2 H+ + Pyruvate  (cytoplasm)
   Genes: ERR1022364.contigs.RAST.CDS.2651
   MetaNetX MNXR68632

5. D-Lactate Dehydrogenase (LDH_D), EC 1.1.1.28
   D-lactate + NAD+ <-> H+ + NADH + Pyruvate  (cytoplasm)
   Genes: ERR1022364.contigs.RAST.CDS.2651
   Rhea 16372; KEGG R00704; MetaNetX MNXR101037

6. pyruvate formate lyase (PFL), EC 2.3.1.54
   CoA + Pyruvate -> Acetyl-CoA + Formate  (cytoplasm)
   Genes: ERR1022364.contigs.RAST.CDS.957 or ERR1022364.contigs.RAST.CDS.3262 or ERR1022364.contigs.RAST.CDS.3263 or ERR1022364.contigs.RAST.CDS.956
   MetaNetX MNXR4175

7. Acetyl-CoA:carbon-dioxide ligase (ADP-forming) (ACCOACL), EC 6.4.1.2
   Acetyl-CoA + Carboxybiotin-carboxyl-carrier protein -> Holocarboxylase (biotin covalent bound to Lys residue of apoC) + Malonyl-CoA  (cytoplasm)
   Genes: (ERR1022364.contigs.RAST.CDS.1001 or ERR1022364.contigs.RAST.CDS.667) and (ERR1022364.contigs.RAST.CDS.1001 or ERR1022364.contigs.RAST.CDS.667)
   MetaNetX MNXR48676

8. Pyruvate-flavodoxin oxidoreductase (EC 1.2.7.-) (POR4), EC 1.2.7.1
   Acetyl-CoA + CO2 + Reduced ferredoxin <-> CoA + Oxidized ferredoxin + H+ + Pyruvate  (cytoplasm)
   Genes: ERR1022364.contigs.RAST.CDS.1599
   MetaNetX MNXR84837

9. Lactaldehyde Dehydrogenase (LCADi), EC 1.2.1.22
   H2O + (S)-lactaldehyde + NAD+ -> 2 H+ + L-lactate + NADH  (cytoplasm)
   Genes: ERR1022364.contigs.RAST.CDS.1234
   Rhea 14280; KEGG R01446; MetaNetX MNXR101018

10. D-lactate dehydrogenase (LDH_D2), EC 1.1.2.4
   D-lactate + Ubiquinone-8 -> Pyruvate + Ubiquinol-8  (cytoplasm)
   Genes: ERR1022364.contigs.RAST.CDS.2651
   MetaNetX MNXR69308

11. Malic Enzyme (NADP) (ME2), EC 1.1.1.40
   L-malate + NADP+ -> CO2 + NADPH + Pyruvate  (cytoplasm)
   Genes: ERR1022364.contigs.RAST.CDS.1557
   Rhea 18256; KEGG R00216; MetaNetX MNXR101443

12. Methylglyoxal Synthase (MGSA), EC 4.2.3.3
   Dihydroxyacetone phosphate -> methylglyoxal + phosphate  (cytoplasm)
   Genes: ERR1022364.contigs.RAST.CDS.1845 or ERR1022364.contigs.RAST.CDS.2425
   Rhea 17940; KEGG R01016; MetaNetX MNXR101551

13. Lactoylglutathione Lyase (LGTHL), EC 4.4.1.5
   Reduced glutathione + methylglyoxal -> (R)-S-lactoylglutathionate(1-)  (cytoplasm)
   Genes: ERR1022364.contigs.RAST.CDS.3384
   Rhea 19072; KEGG R02530; MetaNetX MNXR100355